AGORA2 Roseomonas cervicalis ATCC 49957: Transport, periplasmatic (part 1 of 2)
Organism: Roseomonas cervicalis ATCC 49957
287 reactions.

1. meso-2,6-Diaminoheptanedioate diffusion extracellular to periplasm
   meso-2,6-Diaminoheptanedioate [extracellular space] <-> meso-2,6-Diaminoheptanedioate [periplasm]

2. M-diaminopimelic acid ABC transport, periplasmatic
   meso-2,6-Diaminoheptanedioate [periplasm] + ATP [cytosol] + H2O [cytosol] -> meso-2,6-Diaminoheptanedioate [cytosol] + ADP [cytosol] + H+ [cytosol] + phosphate [cytosol]

3. 2-Hydroxyphenylacetate diffusion extracellular to periplasm
   2-Hydroxyphenylacetate [extracellular space] <-> 2-Hydroxyphenylacetate [periplasm]

4. 2-Hydroxyphenylacetate transport in via proton symport reversible, periplasmatic
   2-Hydroxyphenylacetate [periplasm] + H+ [periplasm] <-> 2-Hydroxyphenylacetate [cytosol] + H+ [cytosol]

5. 4-hydroxybenzoate diffusion extracellular to periplasm
   4-hydroxybenzoate [extracellular space] <-> 4-hydroxybenzoate [periplasm]

6. 4-Hydroxybenzoate transport via proton symport, periplasmatic
   4-hydroxybenzoate [periplasm] + H+ [periplasm] <-> 4-hydroxybenzoate [cytosol] + H+ [cytosol]

7. 5-Fluorouracil diffusion extracellular to periplasm
   5-Fluorouracil [extracellular space] <-> 5-Fluorouracil [periplasm]

8. 5-Fluorouracil transport via Faciliated Diffusion, periplasmatic
   5-Fluorouracil [periplasm] <-> 5-Fluorouracil [cytosol]

9. 7-Aminoclonazepam diffusion extracellular to periplasm
   7-Aminoclonazepam [extracellular space] <-> 7-Aminoclonazepam [periplasm]

10. 7-Aminoclonazepam transport, reversible, hypothetical reaction, periplasmatic
   7-Aminoclonazepam [periplasm] <-> 7-Aminoclonazepam [cytosol]

11. N-acetyl-D-glucosamine diffusion extracellular to periplasm
   N-acetyl-D-glucosamine [extracellular space] <-> N-acetyl-D-glucosamine [periplasm]

12. N-Acetyl-D-glucosamine transport via PEP:Pyr PTS, periplasmatic
   N-acetyl-D-glucosamine [periplasm] + Phosphoenolpyruvate [cytosol] -> N-acetyl-D-glucosamine 6-phosphate(2-) [cytosol] + Pyruvate [cytosol]

13. acetate diffusion extracellular to periplasm
   Acetate [extracellular space] <-> Acetate [periplasm]

14. acetate transporter, periplasmatic
   Acetate [periplasm] <-> Acetate [cytosol]

15. Adenosine diffusion extracellular to periplasm
   Adenosine [extracellular space] <-> Adenosine [periplasm]

16. Adenosine Transport Cnt3, periplasmatic
   Adenosine [periplasm] + H+ [periplasm] <-> Adenosine [cytosol] + H+ [cytosol]

17. Adenosylcobalamin diffusion extracellular to periplasm
   Adenosylcobalamin [extracellular space] <-> Adenosylcobalamin [periplasm]

18. Adenosylcobalamin transport via ABC system, periplasmatic
   Adenosylcobalamin [periplasm] + ATP [cytosol] + H2O [cytosol] -> Adenosylcobalamin [cytosol] + ADP [cytosol] + H+ [cytosol] + phosphate [cytosol]

19. 2-Oxoglutarate diffusion extracellular to periplasm
   2-Oxoglutarate [extracellular space] <-> 2-Oxoglutarate [periplasm]

20. 2-oxoglutarate reversible transport via symport, periplasmatic
   2-Oxoglutarate [periplasm] + H+ [periplasm] <-> 2-Oxoglutarate [cytosol] + H+ [cytosol]

21. L-alanyl-L-aspartate diffusion extracellular to periplasm
   L-alanyl-L-aspartate [extracellular space] <-> L-alanyl-L-aspartate [periplasm]

22. L-alanyl-L-aspartate transport via ABC system, periplasmatic
   L-alanyl-L-aspartate [periplasm] + ATP [cytosol] + H2O [cytosol] -> ADP [cytosol] + L-alanyl-L-aspartate [cytosol] + H+ [cytosol] + phosphate [cytosol]

23. L-alanyl-L-glutamine diffusion extracellular to periplasm
   L-alanyl-L-glutamine [extracellular space] <-> L-alanyl-L-glutamine [periplasm]

24. L-alanyl-L-glutamine transport via ABC system, periplasmatic
   L-alanyl-L-glutamine [periplasm] + ATP [cytosol] + H2O [cytosol] -> ADP [cytosol] + L-alanyl-L-glutamine [cytosol] + H+ [cytosol] + phosphate [cytosol]

25. L-alanyl-L-glutamate diffusion extracellular to periplasm
   L-alanyl-L-glutamate [extracellular space] <-> L-alanyl-L-glutamate [periplasm]

26. L-alanyl-L-glutamate transport via ABC system, periplasmatic
   L-alanyl-L-glutamate [periplasm] + ATP [cytosol] + H2O [cytosol] -> ADP [cytosol] + L-alanyl-L-glutamate [cytosol] + H+ [cytosol] + phosphate [cytosol]

27. L-alanylglycine diffusion extracellular to periplasm
   L-alanylglycine [extracellular space] <-> L-alanylglycine [periplasm]

28. L-alanylglycine transport via ABC system, periplasmatic
   L-alanylglycine [periplasm] + ATP [cytosol] + H2O [cytosol] -> ADP [cytosol] + L-alanylglycine [cytosol] + H+ [cytosol] + phosphate [cytosol]

29. L-alanyl-L-histidine diffusion extracellular to periplasm
   L-alanyl-L-histidine [extracellular space] <-> L-alanyl-L-histidine [periplasm]

30. L-alanyl-L-histidine transport via ABC system, periplasmatic
   L-alanyl-L-histidine [periplasm] + ATP [cytosol] + H2O [cytosol] -> ADP [cytosol] + L-alanyl-L-histidine [cytosol] + H+ [cytosol] + phosphate [cytosol]

31. L-alanyl-L-leucine diffusion extracellular to periplasm
   L-alanyl-L-leucine [extracellular space] <-> L-alanyl-L-leucine [periplasm]

32. L-alanyl-L-leucine transport via ABC system, periplasmatic
   L-alanyl-L-leucine [periplasm] + ATP [cytosol] + H2O [cytosol] -> ADP [cytosol] + L-alanyl-L-leucine [cytosol] + H+ [cytosol] + phosphate [cytosol]

33. L-alanyl-L-threonine diffusion extracellular to periplasm
   L-alanyl-L-threonine [extracellular space] <-> L-alanyl-L-threonine [periplasm]

34. L-alanyl-L-threonine transport via ABC system, periplasmatic
   L-alanyl-L-threonine [periplasm] + ATP [cytosol] + H2O [cytosol] -> ADP [cytosol] + L-alanyl-L-threonine [cytosol] + H+ [cytosol] + phosphate [cytosol]

35. 7-Amino Nitrozepam diffusion extracellular to periplasm
   7-Amino Nitrozepam [extracellular space] <-> 7-Amino Nitrozepam [periplasm]

36. 7-Amino Nitrozepam transport, reversible, hypothetical reaction, periplasmatic
   7-Amino Nitrozepam [periplasm] <-> 7-Amino Nitrozepam [cytosol]

37. D-Arabinose diffusion extracellular to periplasm
   D-Arabinose [extracellular space] <-> D-Arabinose [periplasm]

38. D-Arabinose transport via proton symport, periplasmatic
   D-Arabinose [periplasm] + H+ [periplasm] <-> D-Arabinose [cytosol] + H+ [cytosol]

39. L-arabinose diffusion extracellular to periplasm
   L-arabinose [extracellular space] <-> L-arabinose [periplasm]

40. L-arabinose transport via ABC system, periplasmatic, EC 3.6.3.17
   L-arabinose [periplasm] + ATP [cytosol] + H2O [cytosol] -> ADP [cytosol] + L-arabinose [cytosol] + H+ [cytosol] + phosphate [cytosol]

41. Arbutin diffusion extracellular to periplasm
   Arbutin [extracellular space] <-> Arbutin [periplasm]

42. arbutin transport via PEP:Pyr PTS, periplasmatic
   Arbutin [periplasm] + Phosphoenolpyruvate [cytosol] -> Arbutin 6-phosphate [cytosol] + Pyruvate [cytosol]

43. arsenite diffusion extracellular to periplasm
   arsenite [extracellular space] <-> arsenite [periplasm]

44. arsenite transport via diffusion, periplasmatic
   arsenite [periplasm] <-> arsenite [cytosol]

45. arsenate diffusion extracellular to periplasm
   arsenate [extracellular space] <-> arsenate [periplasm]

46. Arsenate transport via permease, periplasmatic
   arsenate [periplasm] <-> arsenate [cytosol]

47. L-aspartate diffusion extracellular to periplasm
   L-aspartate [extracellular space] <-> L-aspartate [periplasm]

48. L-aspartate transport via ABC system, periplasmatic, EC 3.6.3.21
   L-aspartate [periplasm] + ATP [cytosol] + H2O [cytosol] -> ADP [cytosol] + L-aspartate [cytosol] + H+ [cytosol] + phosphate [cytosol]

49. (R)-3-hydroxybutyrate diffusion extracellular to periplasm
   (R)-3-hydroxybutyrate [extracellular space] <-> (R)-3-hydroxybutyrate [periplasm]

50. Transport of (R)-3-hydroxybutanoate [extraorganism-cytosol](passive), periplasmatic
   (R)-3-hydroxybutyrate [periplasm] <-> (R)-3-hydroxybutyrate [cytosol]

51. Biotin diffusion extracellular to periplasm
   Biotin [extracellular space] <-> Biotin [periplasm]

52. Biotin transport via ABC system, periplasmatic
   ATP [cytosol] + Biotin [periplasm] + H2O [cytosol] -> ADP [cytosol] + Biotin [cytosol] + H+ [cytosol] + phosphate [cytosol]

53. butanesulfonate diffusion extracellular to periplasm
   butanesulfonate [extracellular space] <-> butanesulfonate [periplasm]

54. butanesulfonate transport via ABC system, periplasmatic
   ATP [cytosol] + butanesulfonate [periplasm] + H2O [cytosol] -> ADP [cytosol] + butanesulfonate [cytosol] + H+ [cytosol] + phosphate [cytosol]

55. calcium(2+) diffusion extracellular to periplasm, EC 3.6.3.8
   calcium(2+) [extracellular space] <-> calcium(2+) [periplasm]

56. Calcium transport via proton antiport, irreversible, periplasmatic
   calcium(2+) [periplasm] + H+ [cytosol] -> calcium(2+) [cytosol] + H+ [periplasm]

57. Cob(I)alamin diffusion extracellular to periplasm
   Cob(I)alamin [extracellular space] <-> Cob(I)alamin [periplasm]

58. Cob(1)alamin transport via ABC system, periplasmatic, EC 3.6.3.33
   ATP [cytosol] + Cob(I)alamin [periplasm] + H2O [cytosol] -> ADP [cytosol] + Cob(I)alamin [cytosol] + H+ [cytosol] + phosphate [cytosol]

59. Cob(II)alamin diffusion extracellular to periplasm
   Cob(II)alamin [extracellular space] <-> Cob(II)alamin [periplasm]

60. Cob(II)alamin transport via ABC system, periplasmatic
   ATP [cytosol] + Cob(II)alamin [periplasm] + H2O [cytosol] -> ADP [cytosol] + Cob(II)alamin [cytosol] + H+ [cytosol] + phosphate [cytosol]

61. cadmium transport out via ABC system, periplasmatic
   ATP [cytosol] + Cadmium [cytosol] + H2O [cytosol] -> ADP [cytosol] + Cadmium [periplasm] + H+ [cytosol] + phosphate [cytosol]

62. cadmium transport out via antiport, reversible, periplasmatic
   Cadmium [cytosol] + H+ [periplasm] + potassium [periplasm] <-> Cadmium [periplasm] + H+ [cytosol] + potassium [cytosol]

63. Cadmium diffusion extracellular to periplasm
   Cadmium [extracellular space] <-> Cadmium [periplasm]

64. potassium transport via uniport reversible (facilitated diffusion), periplasmatic
   potassium [periplasm] <-> potassium [cytosol]

65. potassium proton antiporter irreversible, periplasmatic
   H+ [periplasm] + potassium [cytosol] -> H+ [cytosol] + potassium [periplasm]

66. potassium diffusion extracellular to periplasm
   potassium [extracellular space] <-> potassium [periplasm]

67. ZN2t4, periplasmatic
   H+ [periplasm] + potassium [periplasm] + Zinc [cytosol] <-> H+ [cytosol] + potassium [cytosol] + Zinc [periplasm]

68. Zinc diffusion extracellular to periplasm
   Zinc [extracellular space] <-> Zinc [periplasm]

69. zinc transport via ABC system, periplasmatic, EC 3.6.3.5
   ATP [cytosol] + H2O [cytosol] + Zinc [periplasm] -> ADP [cytosol] + H+ [cytosol] + phosphate [cytosol] + Zinc [cytosol]

70. L-cysteinylglycine diffusion extracellular to periplasm
   L-cysteinylglycine [extracellular space] <-> L-cysteinylglycine [periplasm]

71. L-cysteinylglycine transport via ABC system, periplasmatic
   ATP [cytosol] + L-cysteinylglycine [periplasm] + H2O [cytosol] -> ADP [cytosol] + L-cysteinylglycine [cytosol] + H+ [cytosol] + phosphate [cytosol]

72. Chloramphenicol diffusion extracellular to periplasm
   Chloramphenicol [extracellular space] <-> Chloramphenicol [periplasm]

73. Chloramphenicol transport, reversible, hypothetical reaction, periplasmatic
   Chloramphenicol [periplasm] <-> Chloramphenicol [cytosol]

74. Choline diffusion extracellular to periplasm
   Choline [extracellular space] <-> Choline [periplasm]

75. choline transport via proton symport, reversible, periplasmatic
   Choline [periplasm] + H+ [periplasm] <-> Choline [cytosol] + H+ [cytosol]

76. Citrate diffusion extracellular to periplasm
   Citrate [extracellular space] <-> Citrate [periplasm]

77. citrate transport in via proton symport, periplasmatic
   Citrate [periplasm] + H+ [periplasm] -> Citrate [cytosol] + H+ [cytosol]

78. iron (III) dicitrate transport via ABC system, periplasmatic
   ATP [cytosol] + 2 Citrate [periplasm] + Fe3+ [periplasm] + H2O [cytosol] -> ADP [cytosol] + 2 Citrate [cytosol] + Fe3+ [cytosol] + H+ [cytosol] + phosphate [cytosol]

79. Chloride diffusion extracellular to periplasm
   Chloride [extracellular space] <-> Chloride [periplasm]

80. Major Facilitator(MFS) TCDB:2.A.1.14.6, periplasmatic
   Chloride [periplasm] <-> Chloride [cytosol]

81. carbon dioxide diffusion extracellular to periplasm
   CO2 [extracellular space] <-> CO2 [periplasm]

82. CO2 Transporter via Diffusion, periplasmatic
   CO2 [periplasm] <-> CO2 [cytosol]

83. Co2+ diffusion extracellular to periplasm
   Co2+ [extracellular space] <-> Co2+ [periplasm]

84. cobalt transport in/out via permease (no H+), periplasmatic
   Co2+ [cytosol] <-> Co2+ [periplasm]

85. Cu2+ diffusion extracellular to periplasm
   Cu2+ [extracellular space] <-> Cu2+ [periplasm]

86. Copper transport via ABC system, periplasmatic
   ATP [cytosol] + Cu2+ [periplasm] + H2O [cytosol] -> ADP [cytosol] + Cu2+ [cytosol] + H+ [cytosol] + phosphate [cytosol]

87. Copper export via ATPase, periplasmatic
   ATP [cytosol] + Cu2+ [cytosol] + H2O [cytosol] -> ADP [cytosol] + Cu2+ [periplasm] + H+ [cytosol] + phosphate [cytosol]

88. Cytidine diffusion extracellular to periplasm
   Cytidine [extracellular space] <-> Cytidine [periplasm]

89. Cytidine Transport in via Proton Symport, Reversible, periplasmatic
   Cytidine [periplasm] + H+ [periplasm] <-> Cytidine [cytosol] + H+ [cytosol]

90. Clonazepam diffusion extracellular to periplasm
   Clonazepam [extracellular space] <-> Clonazepam [periplasm]

91. Clonazepam transport, reversible, hypothetical reaction, periplasmatic
   Clonazepam [periplasm] <-> Clonazepam [cytosol]

92. 2-deoxyadenosine diffusion extracellular to periplasm
   2-deoxyadenosine [extracellular space] <-> 2-deoxyadenosine [periplasm]

93. deoxyadenosine transport in via proton symport reversible, periplasmatic
   2-deoxyadenosine [periplasm] + H+ [periplasm] <-> 2-deoxyadenosine [cytosol] + H+ [cytosol]

94. Deoxycytidine diffusion extracellular to periplasm
   Deoxycytidine [extracellular space] <-> Deoxycytidine [periplasm]

95. deoxycytidine transport in via proton symport reversible, periplasmatic
   Deoxycytidine [periplasm] + H+ [periplasm] <-> Deoxycytidine [cytosol] + H+ [cytosol]

96. Gemcitabine diffusion extracellular to periplasm
   Gemcitabine [extracellular space] <-> Gemcitabine [periplasm]

97. Gemcitabine (2,2-difluorodeoxycytidine) Purine nucleoside ABC transporter, periplasmatic
   ATP [cytosol] + Gemcitabine [periplasm] + H2O [cytosol] -> ADP [cytosol] + Gemcitabine [cytosol] + H+ [cytosol] + phosphate [cytosol]

98. 2,2-Difluorodeoxyuridine export, periplasmatic
   2,2-Difluorodeoxyuridine [cytosol] -> 2,2-Difluorodeoxyuridine [periplasm]

99. 2,2-Difluorodeoxyuridine diffusion extracellular to periplasm
   2,2-Difluorodeoxyuridine [extracellular space] <-> 2,2-Difluorodeoxyuridine [periplasm]

100. Deoxyguanosine diffusion extracellular to periplasm
   Deoxyguanosine [extracellular space] <-> Deoxyguanosine [periplasm]

101. deoxyguanosine transport in via proton symport, periplasmatic
   Deoxyguanosine [periplasm] + H+ [periplasm] -> Deoxyguanosine [cytosol] + H+ [cytosol]

102. Deoxyinosine diffusion extracellular to periplasm
   Deoxyinosine [extracellular space] <-> Deoxyinosine [periplasm]

103. deoxyinosine transport in via proton symport, periplasmatic
   Deoxyinosine [periplasm] + H+ [periplasm] -> Deoxyinosine [cytosol] + H+ [cytosol]

104. 2-deoxy-D-ribose diffusion extracellular to periplasm
   2-deoxy-D-ribose [extracellular space] <-> 2-deoxy-D-ribose [periplasm]

105. Deoxyribose transport via ABC system, periplasmatic
   ATP [cytosol] + 2-deoxy-D-ribose [periplasm] + H2O [cytosol] -> ADP [cytosol] + 2-deoxy-D-ribose [cytosol] + H+ [cytosol] + phosphate [cytosol]

106. Deoxyuridine diffusion extracellular to periplasm
   Deoxyuridine [extracellular space] <-> Deoxyuridine [periplasm]

107. deoxyuridine transport in via proton symport, periplasmatic
   Deoxyuridine [periplasm] + H+ [periplasm] -> Deoxyuridine [cytosol] + H+ [cytosol]

108. ethanesulfonate diffusion extracellular to periplasm
   ethanesulfonate [extracellular space] <-> ethanesulfonate [periplasm]

109. ethanesulfonate transport via ABC system, periplasmatic
   ATP [cytosol] + ethanesulfonate [periplasm] + H2O [cytosol] -> ADP [cytosol] + ethanesulfonate [cytosol] + H+ [cytosol] + phosphate [cytosol]

110. 5-Fluorocytosine diffusion extracellular to periplasm
   5-Fluorocytosine [extracellular space] <-> 5-Fluorocytosine [periplasm]

111. 5-fluorocytosine transport via Faciliated Diffusion, periplasmatic
   5-Fluorocytosine [periplasm] <-> 5-Fluorocytosine [cytosol]

112. Fe2+ diffusion extracellular to periplasm
   Fe2+ [extracellular space] <-> Fe2+ [periplasm]

113. iron (II) transport via ABC system, periplasmatic
   ATP [cytosol] + Fe2+ [periplasm] + H2O [cytosol] -> ADP [cytosol] + Fe2+ [cytosol] + H+ [cytosol] + phosphate [cytosol]

114. Fe3+ diffusion extracellular to periplasm
   Fe3+ [extracellular space] <-> Fe3+ [periplasm]

115. iron (III) transport via ABC system, periplasmatic, EC 3.6.3.30
   ATP [cytosol] + Fe3+ [periplasm] + H2O [cytosol] -> ADP [cytosol] + Fe3+ [cytosol] + H+ [cytosol] + phosphate [cytosol]

116. Folate diffusion extracellular to periplasm
   Folate [extracellular space] <-> Folate [periplasm]

117. FOLt, periplasmatic
   Folate [periplasm] + H+ [periplasm] <-> Folate [cytosol] + H+ [cytosol]

118. D-Fructose diffusion extracellular to periplasm
   D-Fructose [extracellular space] <-> D-Fructose [periplasm]

119. D-fructose transport via PEP:Pyr PTS, periplasmatic
   D-Fructose [periplasm] + Phosphoenolpyruvate [cytosol] -> D-Fructose 1-phosphate [cytosol] + Pyruvate [cytosol]

120. Fumarate diffusion extracellular to periplasm
   Fumarate [extracellular space] <-> Fumarate [periplasm]

121. fumarate reversible transport via symport, periplasmatic
   Fumarate [periplasm] + H+ [periplasm] <-> Fumarate [cytosol] + H+ [cytosol]

122. galactitol diffusion extracellular to periplasm
   galactitol [extracellular space] <-> galactitol [periplasm]

123. Galactitol transport via PEP:Pyr PTS, periplasmatic
   galactitol [periplasm] + Phosphoenolpyruvate [cytosol] -> Galactitol 1-phosphate [cytosol] + Pyruvate [cytosol]

124. D-Glucosamine diffusion extracellular to periplasm
   D-Glucosamine [extracellular space] <-> D-Glucosamine [periplasm]

125. D-glucosamine transport via PEP:Pyr PTS, periplasmatic
   D-Glucosamine [periplasm] + Phosphoenolpyruvate [cytosol] -> D-Glucosamine 6-phosphate [cytosol] + Pyruvate [cytosol]

126. D-glucose diffusion extracellular to periplasm
   D-glucose [extracellular space] <-> D-glucose [periplasm]

127. D-glucose transport via PEP:Pyr PTS, periplasmatic
   D-glucose [periplasm] + Phosphoenolpyruvate [cytosol] -> D-Glucose 6-phosphate [cytosol] + Pyruvate [cytosol]

128. L-glutamine diffusion extracellular to periplasm
   L-glutamine [extracellular space] <-> L-glutamine [periplasm]

129. L-glutamine transport via ABC system, periplasmatic, EC 3.6.3.21
   ATP [cytosol] + L-glutamine [periplasm] + H2O [cytosol] -> ADP [cytosol] + L-glutamine [cytosol] + H+ [cytosol] + phosphate [cytosol]

130. L-glutamate diffusion extracellular to periplasm
   L-glutamate [extracellular space] <-> L-glutamate [periplasm]

131. L-glutamate transport via ABC system, periplasmatic, EC 3.6.3.21
   ATP [cytosol] + L-glutamate [periplasm] + H2O [cytosol] -> ADP [cytosol] + L-glutamate [cytosol] + H+ [cytosol] + phosphate [cytosol]

132. Glycyl-L-asparagine diffusion extracellular to periplasm
   Glycyl-L-asparagine [extracellular space] <-> Glycyl-L-asparagine [periplasm]

133. Glycyl-L-asparagine transport via ABC system, periplasmatic
   ATP [cytosol] + Glycyl-L-asparagine [periplasm] + H2O [cytosol] -> ADP [cytosol] + Glycyl-L-asparagine [cytosol] + H+ [cytosol] + phosphate [cytosol]

134. Glycyl-L-aspartate diffusion extracellular to periplasm
   Glycyl-L-aspartate [extracellular space] <-> Glycyl-L-aspartate [periplasm]

135. Glycyl-L-aspartate transport via ABC system, periplasmatic
   ATP [cytosol] + Glycyl-L-aspartate [periplasm] + H2O [cytosol] -> ADP [cytosol] + Glycyl-L-aspartate [cytosol] + H+ [cytosol] + phosphate [cytosol]

136. glycine betaine diffusion extracellular to periplasm
   glycine betaine [extracellular space] <-> glycine betaine [periplasm]

137. Glycine betaine transport via ABC system, periplasmatic
   ATP [cytosol] + glycine betaine [periplasm] + H2O [cytosol] -> ADP [cytosol] + glycine betaine [cytosol] + H+ [cytosol] + phosphate [cytosol]

138. Glycerol 3-phosphate diffusion extracellular to periplasm
   Glycerol 3-phosphate [extracellular space] <-> Glycerol 3-phosphate [periplasm]

139. sn-Glycerol 3-phosphate transport via ABC system, periplasmatic, EC 3.6.3.20
   ATP [cytosol] + Glycerol 3-phosphate [periplasm] + H2O [cytosol] -> ADP [cytosol] + Glycerol 3-phosphate [cytosol] + H+ [cytosol] + phosphate [cytosol]

140. Gly-Cys diffusion extracellular to periplasm
   Gly-Cys [extracellular space] <-> Gly-Cys [periplasm]

141. Gly-Cys ABC transporter, periplasmatic
   ATP [cytosol] + Gly-Cys [periplasm] + H2O [cytosol] -> ADP [cytosol] + Gly-Cys [cytosol] + H+ [cytosol] + phosphate [cytosol]

142. Glycyl-L-glutamine diffusion extracellular to periplasm
   Glycyl-L-glutamine [extracellular space] <-> Glycyl-L-glutamine [periplasm]

143. Glycyl-L-glutamine transport via ABC system, periplasmatic
   ATP [cytosol] + Glycyl-L-glutamine [periplasm] + H2O [cytosol] -> ADP [cytosol] + Glycyl-L-glutamine [cytosol] + H+ [cytosol] + phosphate [cytosol]

144. Glycyl-L-glutamate diffusion extracellular to periplasm
   Glycyl-L-glutamate [extracellular space] <-> Glycyl-L-glutamate [periplasm]